Clade-specific metabolism > Brassicaceae > glucosinolate biosynthesis > gamma-glutamyl peptidase
Acer truncatum, MapMan bin assignment (PLAZA 5.0)

Identifier: 30.1.1.7
Parent bin: Clade-specific metabolism > Brassicaceae > glucosinolate biosynthesis

Genes assigned to this bin (2):
- Atru.chr6.1303
- Atru.chr7.389
